A KEGG organism pathway
Organism: Streptomyces ambofaciens (Prokaryotes > Bacteria > Actinomycetota > Streptomyces)
Derived from the reference map by orthology, which does not show that the pathway is active here.

Reaction sequence 1 (genes listed for only part of it)
Step 1: D-Glucose 1-phosphate => dTDP-glucose. dTTP + D-Glucose 1-phosphate <=> Diphosphate + dTDP-glucose (R02328, EC 2.7.7.24). Catalysed by glucose-1-phosphate thymidylyltransferase: SAM23877_7104, srm16 (SAM23877_5621).
Step 2: dTDP-glucose => dTDP-4-oxo-6-deoxy-D-glucose. dTDP-glucose <=> dTDP-4-oxo-6-deoxy-D-glucose + H2O (R06513, EC 4.2.1.46). Catalysed by dTDP-glucose 4,6-dehydratase: SAM23877_0837, SAM23877_5910, strE (SAM23877_6780), SAM23877_7105, srm17 (SAM23877_5620).
Step 3: dTDP-4-oxo-6-deoxy-D-glucose => dTDP-4-dehydro-beta-L-rhamnose. Reaction R06514. No gene is listed for this step.
Step 4: dTDP-4-dehydro-beta-L-rhamnose => dTDP-L-rhamnose. Reaction R02777. No gene is listed for this step.

Further reactions
  UDP-glucose => UDP-glucuronate. UDP-glucose + H2O + 2 NAD+ <=> UDP-glucuronate + 2 NADH + 2 H+ (R00286, EC 1.1.1.22). Catalysed by UDPglucose 6-dehydrogenase: rkpK (SAM23877_3103).
  N-Acetyl-D-mannosamine 6-phosphate <=> N-Acetylneuraminate 9-phosphate. N-Acetylneuraminate 9-phosphate + Orthophosphate <=> N-Acetyl-D-mannosamine 6-phosphate + Phosphoenolpyruvate + H2O (R04435, EC 2.5.1.56). Catalysed by N-acetylneuraminate synthase: SAM23877_4702.
  UDP-N-acetyl-alpha-D-glucosamine => UDP-N-acetyl-2-amino-2-deoxy-D-glucuronate. UDP-N-acetyl-alpha-D-glucosamine + 2 NAD+ + H2O <=> UDP-N-acetyl-2-amino-2-deoxy-D-glucuronate + 2 NADH + 2 H+ (R00421, EC 1.1.1.136). Catalysed by UDP-N-acetyl-D-glucosamine dehydrogenase: SAM23877_4586.
  N-Acetyl-D-mannosamine => N-Acetylneuraminate. N-Acetylneuraminate + Orthophosphate <=> N-Acetyl-D-mannosamine + Phosphoenolpyruvate + H2O (R01804, EC 2.5.1.56). Catalysed by N-acetylneuraminate synthase: SAM23877_4702.
  UDP-N-acetyl-D-mannosamine => UDP-N-acetyl-D-mannosaminouronate. UDP-N-acetyl-D-mannosamine + 2 NAD+ + H2O <=> UDP-N-acetyl-D-mannosaminouronate + 2 NADH + 2 H+ (R03317, EC 1.1.1.336). Catalysed by UDP-N-acetyl-D-mannosaminuronic acid dehydrogenase: cgc8 (SAM23877_6664).
  D-Glucose 1-phosphate <=> UDP-glucose. UTP + D-Glucose 1-phosphate <=> Diphosphate + UDP-glucose (R00289, EC 2.7.7.9). Catalysed by UTP--glucose-1-phosphate uridylyltransferase: yngB (SAM23877_3230).
  N-Acetyl-alpha-D-glucosamine 1-phosphate => UDP-N-acetyl-alpha-D-glucosamine. UTP + N-Acetyl-alpha-D-glucosamine 1-phosphate <=> Diphosphate + UDP-N-acetyl-alpha-D-glucosamine (R00416, EC 2.7.7.23). Catalysed by bifunctional UDP-N-acetylglucosamine pyrophosphorylase / glucosamine-1-phosphate N-acetyltransferase: glmU (SAM23877_3171).

Other genes on the map
  exoB (SAM23877_2639): UDP-glucose 4-epimerase [K01784; EC 5.1.3.2]
  SAM23877_4233: hypothetical protein [K01784; EC 5.1.3.2]
  exoB (SAM23877_3024): UDP-glucose 4-epimerase [K01784; EC 5.1.3.2]
  galE (SAM23877_3186): UDP-galactose-4-epimerase [K01784; EC 5.1.3.2]
  manA (SAM23877_3065): Mannose-6-phosphate isomerase [K01809; EC 5.3.1.8]
  xanA (SAM23877_3068): Phosphohexose mutase [K01840; EC 5.4.2.8]
  SAM23877_4737: putative phosphomannomutase [K01840; EC 5.4.2.8]

Compounds on the reference map, across all species
UDP-glucose; UDP-N-acetyl-alpha-D-glucosamine; UDP-alpha-D-galactose; D-Fructose 6-phosphate; GDP-mannose; D-Glucose 1-phosphate; CMP-N-acetylneuraminate; UDP-glucuronate; UDP-N-acetyl-D-galactosamine; N-Acetylneuraminate; D-Mannose 6-phosphate; GDP-L-fucose; CDP-glucose; UDP-D-galacturonate; D-Mannose 1-phosphate; N-Acetyl-D-mannosamine; dTDP-4-dehydro-beta-L-rhamnose; dTDP-glucose; UDP-N-acetyl-D-mannosamine; CDP-4-dehydro-6-deoxy-D-glucose; GDP-4-dehydro-6-deoxy-D-mannose; CDP-abequose; UDP-L-iduronate; GDP-6-deoxy-D-talose; GDP-6-deoxy-D-mannose; dTDP-6-deoxy-beta-L-talose; dTDP-L-rhamnose; CDP-3,6-dideoxy-D-glucose; CDP-3,6-dideoxy-D-mannose; UDP-alpha-D-galactofuranose; dTDP-4-amino-4,6-dideoxy-D-glucose; CDP-4-dehydro-3,6-dideoxy-D-glucose; dTDP-4-amino-4,6-dideoxy-D-galactose; N-Acetyl-alpha-D-glucosamine 1-phosphate; UDP-N-acetyl-2-amino-2-deoxy-D-glucuronate; UDP-2-acetamido-4-dehydro-2,6-dideoxyglucose; UDP-2-acetamido-4-amino-2,4,6-trideoxy-alpha-D-glucose; dTDP-4-acetamido-4,6-dideoxy-D-glucose; UDP-N-acetyl-D-mannosaminouronate; dTDP-D-fucose; dTDP-4-oxo-6-deoxy-D-glucose; dTDP-3-oxo-6-deoxy-D-glucose; dTDP-3-amino-3,6-dideoxy-D-glucose; UDP-N-acetyl-D-galactosaminuronic acid; CDP-4-dehydro-3,6-dideoxy-D-glucose epimer; CDP-ascarylose; UDP-2,3-diacetamido-2,3-dideoxy-alpha-D-glucuronate; UDP-2,3-diacetamido-2,3-dideoxy-alpha-D-mannuronate; UDP-2-acetamido-2,6-dideoxy-beta-L-arabino-hexos-4-ulose; dTDP-3-amino-3,6-dideoxy-alpha-D-galactopyranose; dTDP-3-dehydro-6-deoxy-alpha-D-galactopyranose; UDP-4-amino-4,6-dideoxy-N-acetyl-beta-L-altrosamine; UDP-2,4-bis(acetamido)-2,4,6-trideoxy-beta-L-altropyranose; 2,4-Bis(acetamido)-2,4,6-trideoxy-beta-L-altropyranose; Pseudaminic acid; CMP-pseudaminic acid; dTDP-3-acetamido-3,6-dideoxy-alpha-D-galactopyranose; UDP-2-acetamido-3-amino-2,3-dideoxy-alpha-D-glucuronate; UDP-2-acetamido-2-deoxy-alpha-D-ribo-hex-3-uluronate; dTDP-4-acetamido-4,6-dideoxy-alpha-D-galactose; GDP-4-dehydro-3,6-dideoxy-alpha-D-mannose; GDP-beta-L-colitose; GDP-4-amino-4,6-dideoxy-alpha-D-mannose; GDP-4-acetamido-4,6-dideoxy-alpha-D-mannose; dTDP-alpha-D-fucofuranose; UDP-2-acetamido-2,6-dideoxy-beta-L-talose; UDP-2-acetamido-2,6-dideoxy-beta-L-lyxo-4-hexulose; UDP-N-acetyl-beta-L-fucosamine; UDP-2-acetamido-2-deoxy-alpha-D-galacturonamide; UDP-2,3-dideoxy-2-acetamido-3-acetamidino-alpha-D-mannuronic acid; UDP-2-acetamido-4-(D-alanylamino)-2,4,6-trideoxy-alpha-D-glucopyranose; UDP-2-acetamido-4-(D-alanylamino)-2,4,6-trideoxy-alpha-D-mannopyranose; 2-Acetamido-4-(D-alanylamino)-2,4,6-trideoxy-D-mannopyranose; 5-N-Acetyl-7-N-(D-alanyl)-legionaminic acid; CMP-5-N-acetyl-7-N-(D-alanyl)-legionaminic acid; UDP-2,4-diacetamido-2,4,6-trideoxy-beta-L-idose; UDP-2,4-diacetamido-2,4,6-trideoxy-beta-L-gulose; 2,4-Diacetamido-2,4,6-trideoxy-beta-L-gulose; 5,7-Diacetamido-3,5,7,9-tetradeoxy-L-glycero-D-galacto-non-2-ulosonic acid; CMP-5,7-diacetamido-3,5,7,9-tetradeoxy-L-glycero-D-galacto-non-2-ulosonic acid; dTDP-3-acetamido-3,6-dideoxy-alpha-D-glucose; UDP-2-acetamido-2,6-dideoxy-beta-L-mannose; UDP-2-acetamido-2,6-dideoxy-beta-L-glucose; UDP-2-acetamido-2,6-dideoxy-alpha-D-galactose; UDP-2-acetamido-2,6-dideoxy-alpha-D-glucose; UDP-2,6-dideoxy-2-acetamidino-beta-L-galactose; UDP-4-amino-4,6-dideoxy-N-acetyl-beta-L-idosamine; GDP-N-formyl-alpha-D-perosamine; UDP-2-acetamido-4-amino-2,4,6-trideoxy-D-galactose; UDP-2-acetamido-2-deoxy-L-altruronic acid

Name of this pathway: O-Antigen nucleotide sugar biosynthesis - Streptomyces ambofaciens
KEGG pathway samb00541
Class: Metabolism > Glycan biosynthesis and metabolism

The O-antigen is a repetitive glycan polymer with a repeat unit of two to six sugar residues, and comprises the outermost and immunogenic domain of the lipopolysaccharide (map00540). Most of the sugar residues are derived from nucleotide sugars and the genes for their biosynthesis seem to be well conserved among Gram-negative bacterial species. They include UDP-sugars synthesized from Glc-1P via UDP-Glc or from GlcNAc-1P via UDP-GlcNAc, GDP-sugars synthesized from Fru-6P via GDP-Man, and dTDP-sugars and CDP-sugars synthesized from Glc-1P via dTDP-Glc and CDP-Glc, respectively. CMP-sugars are also synthesized from UDP-GlcNAc. The O-antigen nucleotide sugar biosynthesis genes often form gene clusters with glycosyltransferase genes and other processing genes such as for translocation and polymerization.

Related pathways
  Amino sugar and nucleotide sugar metabolism
